One subsystem of EMBL GEMs Calderihabitans maritimus KKC1, a genome-scale metabolic model of Calderihabitans maritimus KKC1: 65 reactions and 39 genes.
The model file names no subsystems; reactions are grouped by the subsystem or pathway that their identifiers have in BiGG, VMH, KEGG or MetaCyc, so a group may be only a fragment of its pathway.

1. Adenylate kinase, EC 2.7.4.3
   AMP + ATP <-> 2 ADP  (cytosol)
   Genes: WP_088552504.1

2. ATP amine hydrolysis (spontaneous), EC 3.5.4.18
   ATP + H+ + H2O -> ITP + Ammonium  (cytosol)
   Genes: none (spontaneous)

3. Nucleoside-triphosphatase (ITP), EC 3.6.1.5
   H2O + ITP -> H+ + IDP + Phosphate  (cytosol)
   Genes: WP_088552953.1

4. Nucleoside triphosphate pyrophosphorylase (itp), EC 3.6.1.8
   H2O + ITP -> H+ + IMP + Diphosphate  (cytosol)
   Genes: WP_088552840.1 or WP_088553165.1

5. Cytosine deaminase, EC 3.5.4.1
   Cytosine + H+ + H2O -> Ammonium + Uracil  (cytosol)
   Genes: WP_088554726.1

6. Dihydrouracil dehydrogenase (NAD), EC 1.3.1.1
   5,6-dihydrouracil + NAD+ <-> H+ + NADH + Uracil  (cytosol)

7. Deoxyuridine phosphorylase, EC 2.4.2.4
   Deoxyuridine + Phosphate <-> 2-Deoxy-D-ribose 1-phosphate + Uracil  (cytosol)
   Genes: WP_088553187.1

8. Purine-nucleoside phosphorylase (Deoxyinosine), EC 2.4.2.4
   Deoxyinosine + Phosphate <-> 2-Deoxy-D-ribose 1-phosphate + Hypoxanthine  (cytosol)

9. Thymidine phosphorylase, EC 2.4.2.4
   Phosphate + Thymidine <-> 2-Deoxy-D-ribose 1-phosphate + Thymine  (cytosol)
   Genes: WP_088553187.1

10. Hypoxanthine phosphoribosyltransferase (Hypoxanthine), EC 2.4.2.8
   Hypoxanthine + 5-Phospho-alpha-D-ribose 1-diphosphate -> IMP + Diphosphate  (cytosol)
   Genes: WP_088553589.1

11. Pyrimidine-nucleoside phosphorylase (uracil), EC 2.4.2.3
   Phosphate + Uridine <-> Alpha-D-Ribose 1-phosphate + Uracil  (cytosol)
   Genes: WP_088553187.1

12. Purine-nucleoside phosphorylase (Adenosine), EC 2.4.2.1
   Adenosine + Phosphate <-> Adenine + Alpha-D-Ribose 1-phosphate  (cytosol)

13. Adenine deaminase, EC 3.5.4.2
   Adenine + H+ + H2O -> Hypoxanthine + Ammonium  (cytosol)
   Genes: WP_088553769.1

14. Adenine phosphoribosyltransferase, EC 2.4.2.8
   Adenine + 5-Phospho-alpha-D-ribose 1-diphosphate -> AMP + Diphosphate  (cytosol)
   Genes: WP_088554024.1

15. Uracil phosphoribosyltransferase, EC 2.4.2.9
   5-Phospho-alpha-D-ribose 1-diphosphate + Uracil -> Diphosphate + UMP  (cytosol)
   Genes: WP_088553937.1 or WP_088554888.1

16. UMP kinase, EC 2.7.4.4
   ATP + UMP <-> ADP + UDP  (cytosol)
   Genes: WP_088554410.1 or WP_088555290.1

17. Cytidylate kinase (CMP), EC 2.7.4.25
   ATP + CMP <-> ADP + CDP  (cytosol)
   Genes: WP_088554410.1

18. Nucleoside-diphosphate kinase (ATP:CDP), EC 2.7.4.6
   ATP + CDP <-> ADP + CTP  (cytosol)
   Genes: WP_088553626.1

19. Nucleoside-triphosphatase (CTP), EC 3.6.1.5
   CTP + H2O -> CDP + H+ + Phosphate  (cytosol)
   Genes: WP_088552953.1

20. Ribonucleoside-diphosphate reductase (CDP), EC 1.17.4.1
   CDP + Reduced thioredoxin -> DCDP + H2O + Oxidized thioredoxin  (cytosol)
   Genes: WP_088552986.1 or WP_088554023.1

21. Cytidylate kinase (dCMP), EC 2.7.4.25
   ATP + DCMP <-> ADP + DCDP  (cytosol)
   Genes: WP_088554410.1

22. Nucleoside-diphosphate kinase (ATP:dCDP), EC 2.7.4.6
   ATP + DCDP <-> ADP + DCTP  (cytosol)
   Genes: WP_088553626.1

23. Nucleoside triphosphate pyrophosphorylase (dctp), EC 3.6.1.65
   DCTP + H2O -> DCMP + H+ + Diphosphate  (cytosol)
   Genes: WP_088553165.1

24. Nucleoside triphosphate pyrophosphorylase (ctp), EC 3.6.1.8
   CTP + H2O -> CMP + H+ + Diphosphate  (cytosol)
   Genes: WP_088553165.1

25. Ribonucleoside triphosphate reductase  CTP, EC 1.17.4.2
   CTP + Reduced thioredoxin -> DCTP + H2O + Oxidized thioredoxin  (cytosol)
   Genes: WP_088553544.1

26. Deoxycytidine deaminase, EC 3.5.4.5
   Deoxycytidine + H+ + H2O -> Deoxyuridine + Ammonium  (cytosol)
   Genes: WP_088554575.1

27. Diguanylate cyclase
   2 GTP -> 2 Diphosphate + Cyclic diguanosine monophosphate  (cytosol)
   Genes: WP_088552678.1 or WP_088552912.1 or WP_088552916.1 or WP_088552917.1 or WP_088552960.1 or WP_088553296.1 or WP_088553445.1 or WP_088553587.1 or WP_088553630.1 or WP_088553816.1 or WP_088554002.1 or WP_088554247.1

28. GTP amine hydrolysis (spontaneous)
   GTP + H+ + H2O -> Ammonium + XTP  (cytosol)
   Genes: none (spontaneous)

29. Nucleoside triphosphate pyrophosphorylase (xtp), EC 3.6.1.66
   H2O + XTP -> H+ + Diphosphate + Xanthosine 5'-phosphate  (cytosol)
   Genes: WP_088552840.1

30. Guanine phosphoribosyltransferase, EC 2.4.2.8
   Guanine + 5-Phospho-alpha-D-ribose 1-diphosphate -> GMP + Diphosphate  (cytosol)
   Genes: WP_088553589.1 or WP_088554024.1

31. Guanylate kinase (GMP:ATP), EC 2.7.4.8
   ATP + GMP <-> ADP + GDP  (cytosol)
   Genes: WP_088555018.1

32. Linear diguanylate phosphodiesterase
   H2O + 5-Phosphoguanylyl(3->5)guanosine -> 2 GMP + H+  (cytosol)

33. Nucleoside-diphosphate kinase (ATP:GDP), EC 2.7.4.6
   ATP + GDP <-> ADP + GTP  (cytosol)
   Genes: WP_088553626.1

34. Nucleoside-diphosphate kinase (ATP:UDP), EC 2.7.4.6
   ATP + UDP <-> ADP + UTP  (cytosol)
   Genes: WP_088553626.1

35. Nucleoside triphosphate pyrophosphorylase (utp), EC 3.6.1.8
   H2O + UTP -> H+ + Diphosphate + UMP  (cytosol)
   Genes: WP_088553165.1

36. Ribonucleoside triphosphate reductase  UTP, EC 1.17.4.2
   Reduced thioredoxin + UTP -> DUTP + H2O + Oxidized thioredoxin  (cytosol)
   Genes: WP_088553544.1

37. DUTP diphosphatase, EC 3.6.1.23
   DUTP + H2O -> DUMP + H+ + Diphosphate  (cytosol)
   Genes: WP_088553222.1

38. Thymidylate synthase, EC 2.1.1.45
   DUMP + 5,10-Methylenetetrahydrofolate -> 7,8-Dihydrofolate + DTMP  (cytosol)
   Genes: WP_088552719.1

39. DTMP kinase, EC 2.7.4.9
   ATP + DTMP <-> ADP + DTDP  (cytosol)
   Genes: WP_088553127.1

40. Nucleoside-diphosphate kinase (ATP:dTDP), EC 2.7.4.6
   ATP + DTDP <-> ADP + DTTP  (cytosol)
   Genes: WP_088553626.1

41. Nucleoside triphosphate pyrophosphorylase (dttp), EC 3.6.1.19
   DTTP + H2O -> DTMP + H+ + Diphosphate  (cytosol)
   Genes: WP_088553165.1

42. Uridylate kinase (dUMP), EC 2.7.4.9
   ATP + DUMP <-> ADP + DUDP  (cytosol)
   Genes: WP_088553127.1 or WP_088554410.1 or WP_088555290.1

43. Nucleoside-diphosphate kinase (ATP:dUDP), EC 2.7.4.6
   ATP + DUDP <-> ADP + DUTP  (cytosol)
   Genes: WP_088553626.1

44. Nicotinate-nucleotide adenylyltransferase, EC 2.7.7.18
   ATP + H+ + Nicotinate D-ribonucleotide <-> Deamino-NAD+ + Diphosphate  (cytosol)
   Genes: WP_088554501.1

45. 5'-nucleotidase (CMP), EC 3.1.3.91
   CMP + H2O -> Cytidine + Phosphate  (cytosol)
   Genes: WP_088555221.1

46. Cytidine deaminase, EC 3.5.4.5
   Cytidine + H+ + H2O -> Ammonium + Uridine  (cytosol)
   Genes: WP_088554575.1

47. 5'-nucleotidase (AMP), EC 3.1.3.5
   AMP + H2O -> Adenosine + Phosphate  (cytosol)
   Genes: WP_088555221.1

48. Nucleoside-triphosphatase (GTP), EC 3.6.5.6
   GTP + H2O -> GDP + H+ + Phosphate  (cytosol)
   Genes: WP_088552953.1

49. Nucleoside triphosphate pyrophosphorylase (gtp), EC 3.6.1.8
   GTP + H2O -> GMP + H+ + Diphosphate  (cytosol)
   Genes: WP_088552569.1 or WP_088553165.1

50. Nucleoside triphosphate pyrophosphorylase (atp), EC 3.6.1.8
   ATP + H2O -> AMP + H+ + Diphosphate  (cytosol)
   Genes: WP_088553165.1

51. Ribonucleoside-diphosphate reductase (ADP), EC 1.17.4.1
   ADP + Reduced thioredoxin -> DADP + H2O + Oxidized thioredoxin  (cytosol)
   Genes: WP_088552986.1 or WP_088554023.1

52. Deoxyadenylate kinase, EC 2.7.4.3
   ATP + DAMP <-> ADP + DADP  (cytosol)
   Genes: WP_088552504.1 or WP_088553924.1

53. Nucleoside-diphosphate kinase (ATP:dADP), EC 2.7.4.6
   ATP + DADP <-> ADP + DATP  (cytosol)
   Genes: WP_088553626.1

54. DATP amine hydrolysis (spontaneous)
   DATP + H+ + H2O -> DITP + Ammonium  (cytosol)
   Genes: none (spontaneous)

55. Nucleoside triphosphate pyrophosphorylase (ditp), EC 3.6.1.66
   DITP + H2O -> DIMP + H+ + Diphosphate  (cytosol)
   Genes: WP_088552840.1 or WP_088553165.1

56. 5'-nucleotidase (dIMP)
   DIMP + H2O -> Deoxyinosine + Phosphate  (cytosol)

57. Nucleoside triphosphate pyrophosphorylase (datp), EC 3.6.1.19
   DATP + H2O -> DAMP + H+ + Diphosphate  (cytosol)
   Genes: WP_088553165.1

58. Ribonucleoside-diphosphate reductase (GDP), EC 1.17.4.1
   GDP + Reduced thioredoxin -> DGDP + H2O + Oxidized thioredoxin  (cytosol)
   Genes: WP_088552986.1 or WP_088554023.1

59. Deoxyguanylate kinase (dGMP:ATP), EC 2.7.4.8
   ATP + DGMP <-> ADP + DGDP  (cytosol)
   Genes: WP_088555018.1

60. Nucleoside-diphosphate kinase (ATP:dGDP), EC 2.7.4.6
   ATP + DGDP <-> ADP + DGTP  (cytosol)
   Genes: WP_088553626.1

61. Nucleoside triphosphate pyrophosphorylase (dgtp), EC 3.6.1.19
   DGTP + H2O -> DGMP + H+ + Diphosphate  (cytosol)
   Genes: WP_088552569.1 or WP_088553165.1

62. Nucleoside triphosphate tripolyhydrolase, EC 3.1.5.1
   DGTP + H2O -> Deoxyguanosine + Inorganic triphosphate  (cytosol)
   Genes: WP_088554941.1

63. Ribonucleoside-diphosphate reductase (UDP), EC 1.17.4.1
   Reduced thioredoxin + UDP -> DUDP + H2O + Oxidized thioredoxin  (cytosol)
   Genes: WP_088552986.1 or WP_088554023.1

64. Ribonucleoside triphosphate reductase  ATP, EC 1.17.4.2
   ATP + Reduced thioredoxin -> DATP + H2O + Oxidized thioredoxin  (cytosol)
   Genes: WP_088553544.1

65. Ribonucleoside triphosphate reductase  GTP, EC 1.17.4.2
   GTP + Reduced thioredoxin -> DGTP + H2O + Oxidized thioredoxin  (cytosol)
   Genes: WP_088553544.1

Subsystem: Nucleotide Salvage Pathway